Glycogen biosynthesis in Micromonospora globispora

Class: Glycan biosynthesis. Proteins placed by automatic annotation (unreviewed entries).

Member: glucose-1-phosphate adenylyltransferase (EC 2.7.7.27). Genes: glgC (DLJ46_21180, A0A317JY82)
  alpha-D-glucose 1-phosphate + ATP + H(+) = ADP-alpha-D-glucose + diphosphate [RHEA:12120]
Other members. Genes: glgB (DLJ46_21195, A0A317JYS0)
